Pyridoxal 5'-phosphate salvage in Motilimonas pumila

Class: Cofactor metabolism. Proteins placed by automatic annotation (unreviewed entries).

Sub-pathway: pyridoxal 5'-phosphate from pyridoxine 5'-phosphate
Step 1 of 1: pyridoxal 5'-phosphate synthase (EC 1.4.3.5). Genes: pdxH (D1Z90_07205, A0A418YG54)
  pyridoxine 5'-phosphate + O2 = pyridoxal 5'-phosphate + H2O2 [RHEA:15149]
  pyridoxamine 5'-phosphate + O2 + H2O = pyridoxal 5'-phosphate + H2O2 + NH4(+) [RHEA:15817]
